Glycerophospholipid metabolism in Lelliottia amnigena
Subsystem of Lelliottia_amnigena_S47_bc47_testmultiplegenomes (TheMEMOLab/SalmonMicrobialGenomeAtlas_SMGA), a genome-scale metabolic model of Lelliottia amnigena. It holds 5 reactions and 6 genes.
The model file names no subsystems; reactions are grouped by the subsystem or pathway that their identifiers have in BiGG, VMH, KEGG or MetaCyc, so a group may be only a fragment of its pathway.

- H2O + Sn-Glycero-3-phosphocholine => H+ + Glycerol 3-phosphate + Choline in the cytosol. sn Glycero 3 phosphocholine glycerophosphohydrolase (EC 3.1.4.2, 3.1.4.46), encoded by Lelliottia_amnigena_S47_bc47__testmultiplegenomes.RAST.CDS.4259.
- NAD+ + Glycerol 3-phosphate <=> H+ + NADH + Dihydroxyacetone phosphate in the cytosol. sn Glycerol 3 phosphate NAD plus 2 oxidoreductase (EC 1.1.1.8, 1.1.1.94), encoded by Lelliottia_amnigena_S47_bc47__testmultiplegenomes.RAST.CDS.3726 or Lelliottia_amnigena_S47_bc47__testmultiplegenomes.RAST.CDS.3725.
- NADP+ + Glycerol 3-phosphate <=> H+ + NADPH + Dihydroxyacetone phosphate in the cytosol. sn Glycerol 3 phosphate NADP plus 2 oxidoreductase (EC 1.1.1.94), encoded by Lelliottia_amnigena_S47_bc47__testmultiplegenomes.RAST.CDS.3726 or Lelliottia_amnigena_S47_bc47__testmultiplegenomes.RAST.CDS.3725.
- H+ + FAD + Glycerol 3-phosphate <=> FADH2 + Dihydroxyacetone phosphate in the cytosol. sn Glycerol 3 phosphate acceptor 2 oxidoreductase (EC 1.1.5.3, 1.1.99.5), encoded by Lelliottia_amnigena_S47_bc47__testmultiplegenomes.RAST.CDS.353 or Lelliottia_amnigena_S47_bc47__testmultiplegenomes.RAST.CDS.352 or Lelliottia_amnigena_S47_bc47__testmultiplegenomes.RAST.CDS.4278.
- H2O + Sn-Glycero-3-phosphoethanolamine => H+ + Glycerol 3-phosphate + Ethanolamine in the cytosol. sn Glycero 3 phosphoethanolamine glycerophosphohydrolase (EC 3.1.4.2, 3.1.4.46), encoded by Lelliottia_amnigena_S47_bc47__testmultiplegenomes.RAST.CDS.4259.

Genes: Lelliottia_amnigena_S47_bc47__testmultiplegenomes.RAST.CDS.3726, Lelliottia_amnigena_S47_bc47__testmultiplegenomes.RAST.CDS.3725, Lelliottia_amnigena_S47_bc47__testmultiplegenomes.RAST.CDS.353, Lelliottia_amnigena_S47_bc47__testmultiplegenomes.RAST.CDS.352, Lelliottia_amnigena_S47_bc47__testmultiplegenomes.RAST.CDS.4278, Lelliottia_amnigena_S47_bc47__testmultiplegenomes.RAST.CDS.4259